Glycerophospholipid metabolism in Berryella wangjianweii

Class: Membrane lipid metabolism. Proteins placed by automatic annotation (unreviewed entries).

Member: glycerol-3-phosphate dehydrogenase [NAD(P)(+)] (EC 1.1.1.94); glycerol-3-phosphate dehydrogenase (NAD(+)) (EC 1.1.1.8). Genes: gpsA (HLV38_00580, A0A6M8J780)
  sn-glycerol 3-phosphate + NAD(+) = dihydroxyacetone phosphate + NADH + H(+) [RHEA:11092]
  sn-glycerol 3-phosphate + NADP(+) = dihydroxyacetone phosphate + NADPH + H(+) [RHEA:11096]
